Myo-inositol degradation into D-glucuronate in Colobus angolensis palliatus

Class: Polyol metabolism. Proteins placed by automatic annotation (unreviewed entries).

Sub-pathway: D-glucuronate from myo-inositol
Step 1 of 1: inositol oxygenase (EC 1.13.99.1). Genes: ENSCANG00000023169.1 (A0A2K5HRK8)
  myo-inositol + O2 = D-glucuronate + H2O + H(+) [RHEA:23696]
